A KEGG organism pathway
Organism: Roseivivax sp. THAF197b (Prokaryotes > Bacteria > Alphaproteobacteria > Roseivivax)
The steps and any description are KEGG's general ones. This genome's genes are matched to them by orthology.

Reaction sequence 1 (genes listed for only part of it):
Step 1: UDP-N-acetyl-alpha-D-glucosamine => UDP-3-O-(3-hydroxytetradecanoyl)-N-acetylglucosamine. (3R)-3-Hydroxytetradecanoyl-[acyl-carrier protein] + UDP-N-acetyl-alpha-D-glucosamine <=> Acyl-carrier protein + UDP-3-O-(3-hydroxytetradecanoyl)-N-acetylglucosamine (R04567, EC 2.3.1.129). Catalysed by UDP-N-acetylglucosamine acyltransferase: lpxA (FIV09_10735).
Step 2: UDP-3-O-(3-hydroxytetradecanoyl)-N-acetylglucosamine => UDP-3-O-(3-hydroxytetradecanoyl)-D-glucosamine. UDP-3-O-(3-hydroxytetradecanoyl)-N-acetylglucosamine + H2O <=> UDP-3-O-(3-hydroxytetradecanoyl)-D-glucosamine + Acetate (R04587, EC 3.5.1.108). Catalysed by UDP-3-O-[3-hydroxymyristoyl] N-acetylglucosamine deacetylase: lpxC (FIV09_04170).
Step 3: UDP-3-O-(3-hydroxytetradecanoyl)-D-glucosamine => UDP-2,3-bis(3-hydroxytetradecanoyl)glucosamine. UDP-3-O-(3-hydroxytetradecanoyl)-D-glucosamine + (3R)-3-Hydroxytetradecanoyl-[acyl-carrier protein] <=> UDP-2,3-bis(3-hydroxytetradecanoyl)glucosamine + Acyl-carrier protein (R04550, EC 2.3.1.191). Catalysed by UDP-3-O-[3-hydroxymyristoyl] glucosamine N-acyltransferase: lpxD (FIV09_05365).
Step 4: UDP-2,3-bis(3-hydroxytetradecanoyl)glucosamine => Lipid X. UDP-2,3-bis(3-hydroxytetradecanoyl)glucosamine + H2O <=> UMP + Lipid X (R04549, EC 3.6.1.54). Catalysed by UDP-2,3-diacylglucosamine hydrolase: FIV09_10730.
Step 5: UDP-2,3-bis(3-hydroxytetradecanoyl)glucosamine + Lipid X => Lipid A disaccharide. UDP-2,3-bis(3-hydroxytetradecanoyl)glucosamine + Lipid X <=> UDP + Lipid A disaccharide (R04606, EC 2.4.1.182). Catalysed by lipid-A-disaccharide synthase: lpxB (FIV09_10725).
Step 6: Lipid A disaccharide => 2,3,2'3'-Tetrakis(3-hydroxytetradecanoyl)-D-glucosaminyl-1,6-beta-D-glucosamine 1,4'-bisphosphate. ATP + Lipid A disaccharide <=> ADP + 2,3,2'3'-Tetrakis(3-hydroxytetradecanoyl)-D-glucosaminyl-1,6-beta-D-glucosamine 1,4'-bisphosphate (R04657, EC 2.7.1.130). Catalysed by tetraacyldisaccharide 4'-kinase: lpxK (FIV09_00840).
Step 7: 2,3,2'3'-Tetrakis(3-hydroxytetradecanoyl)-D-glucosaminyl-1,6-beta-D-glucosamine 1,4'-bisphosphate => 3-Deoxy-D-manno-octulosonyl-lipid IV(A). 2,3,2'3'-Tetrakis(3-hydroxytetradecanoyl)-D-glucosaminyl-1,6-beta-D-glucosamine 1,4'-bisphosphate + CMP-3-deoxy-D-manno-octulosonate <=> 3-Deoxy-D-manno-octulosonyl-lipid IV(A) + CMP (R04658, EC 2.4.99.12). Catalysed by 3-deoxy-D-manno-octulosonic-acid transferase: waaA1 (FIV09_00845), waaA2 (FIV09_05910).
Step 8: 3-Deoxy-D-manno-octulosonyl-lipid IV(A) => KDO2-lipid IVA. 3-Deoxy-D-manno-octulosonyl-lipid IV(A) + CMP-3-deoxy-D-manno-octulosonate <=> KDO2-lipid IVA + CMP (R05074, EC 2.4.99.13). Catalysed by 3-deoxy-D-manno-octulosonic-acid transferase: waaA1, waaA2.
Step 9: KDO2-lipid IVA => Lauroyl-KDO2-lipid IV(A). Dodecanoyl-[acyl-carrier protein] + KDO2-lipid IVA <=> Lauroyl-KDO2-lipid IV(A) + Acyl-carrier protein (R05146, EC 2.3.1.241). Catalysed by Kdo2-lipid IVA lauroyltransferase/acyltransferase: msbB (FIV09_07810).
Step 10: Lauroyl-KDO2-lipid IV(A) => KDO2-lipid A. Reaction R05075. No gene is listed for this step.

Further reactions:
- Octadecanoyl-[acyl-carrier protein] + H. pylori KDO2-lipid IVA <=> Stearoyl-KDO2-lipid IVA + Acyl-carrier protein (R12193, EC 2.3.1.-). Catalysed by Kdo2-lipid IVA lauroyltransferase/acyltransferase: msbB.
- 3-Deoxy-D-manno-octulosonyl-lipid IV(A) + CMP-3-deoxy-D-manno-octulosonate <=> Di[3-deoxy-D-manno-octulosonyl]-lipid IV(A) + CMP (R06285, EC 2.4.99.13). Catalysed by 3-deoxy-D-manno-octulosonic-acid transferase: waaA1, waaA2.

Compounds on the reference map, across all species:
UDP-N-acetyl-alpha-D-glucosamine; D-Ribulose 5-phosphate; Acyl-carrier protein; D-Arabinose 5-phosphate; 3-Deoxy-D-manno-octulosonate; Octadecanoyl-[acyl-carrier protein]; CMP-3-deoxy-D-manno-octulosonate; 3-Deoxy-D-manno-octulosonate 8-phosphate; UDP-2,3-bis(3-hydroxytetradecanoyl)glucosamine; UDP-3-O-(3-hydroxytetradecanoyl)-N-acetylglucosamine; Lipid X; 2,3,2'3'-Tetrakis(3-hydroxytetradecanoyl)-D-glucosaminyl-1,6-beta-D-glucosamine 1,4'-bisphosphate; Lipid A disaccharide; Dodecanoyl-[acyl-carrier protein]; Sedoheptulose 7-phosphate; Tetradecanoyl-[acp]; UDP-3-O-(3-hydroxytetradecanoyl)-D-glucosamine; 3-Deoxy-D-manno-octulosonyl-lipid IV(A); KDO2-lipid IVA; KDO2-lipid A; Lauroyl-KDO2-lipid IV(A); ADP-D-glycero-beta-D-manno-heptose; ADP-L-glycero-beta-D-manno-heptose; D-glycero-beta-D-manno-Heptose 7-phosphate; D-glycero-beta-D-manno-Heptose 1-phosphate; D-glycero-beta-D-manno-Heptose 1,7-bisphosphate; 4-O-Phospho-alpha-Kdo-(2->6)-lipid IVA; D-glycero-alpha-D-manno-Heptose 7-phosphate; D-glycero-alpha-D-manno-Heptose 1,7-bisphosphate; D-glycero-alpha-D-manno-Heptose 1-phosphate; GDP-D-glycero-alpha-D-manno-heptose; Lipid IIA; alpha-Kdo-(2->4)-alpha-Kdo-(2->6)-[4-P-L-Ara4N]-lipid A; (9Z)-Hexadec-9-enoyl-KDO2-lipid IV(A); KDO2-lipid A 1-diphosphate; PEtN-KDO2-lipid A; KDO2-lipid A 1-(2-aminoethyl diphosphate); KDO2-lipid A 1,4'-bis(2-aminoethyl diphosphate); Lipid IVB; Deacyl-lipid IVB; Deacyl-lipid IVA; H. pylori KDO2-lipid A; Palmitoleoyl-myristoyl-KDO2-lipid A; 3'-O-Deacylated KDO2-lipid A; C16-KDO2-lipid A; 1-Dephospho-KDO2-lipid A; 1-PEtN-KDO2-lipid A; 1-PEtN-KDO-lipid A; 4'-Dephosphorylated 1-PEtN-KDO-lipid A; H. pylori KDO-lipid A; Stearoyl-KDO2-lipid IVA; Lipid IIB; (S)-2-Hydroxymyristate-modified lipid A; H. pylori KDO2-lipid IVA

The pathway described above: Lipopolysaccharide biosynthesis - Roseivivax sp. THAF197b
KEGG pathway rot00540
Class: Metabolism > Glycan biosynthesis and metabolism

Lipopolysaccharide (LPS) is the major component of the outer membrane of Gram-negative bacteria consisting of three domains: a hydrophobic anchor called lipid A, a non-repeating core oligosaccharide (OS) and a repetitive glycan polymer called O-antigen or O-polysaccharide (O-PS). The enzymes for the biosynthesis of lipid A are well conserved among Gram-negative bacterial species. The core OS connecting lipid A with O-antigen is divided into inner and outer parts. Five core types, K-12 and R1-R4, are identified in Escherichia coli, with the common inner part composed of Kdo (ketodeoxyoctulosonic acid) and Hep (heptose) residues and the outer part made of various sugar residues. O-antigen is the most variable part used for serotyping of pathogenic Escherichia coli, where about 170 types are known. All three domains are involved in toxicity, pathogenicity, antimicrobial resistance and other activities.

Related pathways:
- Pentose phosphate pathway; Amino sugar and nucleotide sugar metabolism
